Organism: Caballeronia hypogeia. Proteins placed by automatic annotation (unreviewed entries).

Sub-pathway: glycine from L-serine
Step 1 of 1: glycine hydroxymethyltransferase (EC 2.1.2.1). Genes: glyA (AWB79_01000, A0A157ZJ64), glyA (AWB79_03547, A0A158BEC0)
  (6R)-5,10-methylene-5,6,7,8-tetrahydrofolate + glycine + H2O = (6S)-5,6,7,8-tetrahydrofolate + L-serine [RHEA:15481]

Pathway: glycine biosynthesis (amino-acid biosynthesis) in Caballeronia hypogeia.
